N(7)-methylguanine-tRNA biosynthesis in Vibrio tetraodonis subsp. pristinus

Class: tRNA modification. Proteins placed by automatic annotation (unreviewed entries).

Member: tRNA (guanine(46)-N(7))-methyltransferase (EC 2.1.1.33). Genes: trmB (GTG28_18305, A0A6L8LYL0)
  guanosine(46) in tRNA + S-adenosyl-L-methionine = N(7)-methylguanosine(46) in tRNA + S-adenosyl-L-homocysteine [RHEA:42708]
